Pathway: Fanconi anemia pathway - Acanthopagrus latus (yellowfin seabream)
KEGG pathway alat03460
Organism: Acanthopagrus latus (yellowfin seabream) (Eukaryotes > Animals > Fishes > other Teleostei)
The steps and any description are KEGG's general ones. This genome's genes are matched to them by orthology.
Class: Genetic Information Processing > Replication and repair

## Interactions and regulation (reference wiring, genes placed by orthology)
  The complex of 119020721 [ATRIP] + atr phosphorylates fancm, fanca, fancg and fanci.
  fancm binds faap24 and cenpx/119020450 [APITD1].
  faap24 binds telo2.
  telo2 activates atr.
  atr phosphorylates 119009908 [BRCA1].
  The complex of usp1 + wdr48b inhibits fancl.
  The complex of fancm + fancg + fancl + faap100 + fanca + fancb + ube2t + cenpx/119020450 [APITD1] + fancc + faap24 + hes4/hes1/119011271 [HES1] + fance + fancf ubiquitinates fanci and fancd2.
  fancd2 activates brca2 and fan1.
  brca2 activates rad51.
  fan1 activates the complex of mlh1 + pms2.
  The complex of blm + rmi1 + rmi2 + top3a/top3b binds fancm and rpa1 group (rpa1, rpa2, rpa3, 119030735 [RFA1], 119016781 [RFA2]).
  brip1 binds the complex of palb2 + brca2.
  brip1 activates the complex of mlh1 + pms2.
  The complex of palb2 + brca2 activates rad51c.

## Genes
  rev3l (119012862): DNA polymerase zeta catalytic subunit isoform X1 [K02350; EC 2.7.7.7]
  top3a (119014388): DNA topoisomerase 3-alpha [K03165; EC 5.6.2.1]
  top3b (119019402): DNA topoisomerase 3-beta-1 isoform X1 [K03165; EC 5.6.2.1]
  polh (119033908): DNA polymerase eta [K03509; EC 2.7.7.7]
  poli (119020092): DNA polymerase iota isoform X1 [K03510; EC 2.7.7.7]
  polk (119019495): DNA polymerase kappa [K03511; EC 2.7.7.7]
  rev1 (119025421): DNA repair protein REV1 isoform X1 [K03515; EC 2.7.7.-]
  rad51 (119012199): DNA repair protein RAD51 homolog 1 [K04482]
  119011271: transcription factor HES-1-A-like [K06054]
  hes4 (119023629): hairy-related 9 isoform X1 [K06054]
  hes1 (119029105): hairy-related 6 isoform X1 [K06054]
  atr (119004478): serine/threonine-protein kinase ATR isoform X1 [K06640; EC 2.7.11.1]
  rpa1 (119010983): replication protein A 70 kDa DNA-binding subunit isoform X1 [K07466]
  119030735: replication protein A 70 kDa DNA-binding subunit-like isoform X1 [K07466]
  mlh1 (119033356): DNA mismatch repair protein Mlh1 [K08734]
  brca2 (119008890): breast cancer type 2 susceptibility protein [K08775]
  mus81 (119026997): crossover junction endonuclease MUS81 [K08991; EC 3.1.22.-]
  slx4 (119007370): structure-specific endonuclease subunit SLX4 [K10484]
  119009908: breast cancer type 1 susceptibility protein homolog isoform X1 [K10605; EC 2.3.2.27]
  fancl (119033255): E3 ubiquitin-protein ligase FANCL isoform X1 [K10606; EC 2.3.2.27]
  rpa2 (119005432): replication protein A 32 kDa subunit [K10739]
  119016781: replication protein A 32 kDa subunit-like isoform X1 [K10739]
  rpa3 (119017125): replication protein A 14 kDa subunit [K10740]
  ercc4 (119010088): DNA repair endonuclease XPF [K10848; EC 3.1.-.-]
  ercc1 (119025522): DNA excision repair protein ERCC-1 [K10849]
  pms2 (119009928): mismatch repair endonuclease PMS2 [K10858]
  rad51c (119023380): DNA repair protein RAD51 homolog 3 isoform X1 [K10870]
  eme1 (119010032): crossover junction endonuclease EME1 [K10882; EC 3.1.22.-]
  fanca (119024083): Fanconi anemia group A protein isoform X1 [K10888]
  fancb (119025341): Fanconi anemia group B protein [K10889]
  fancc (119020176): Fanconi anemia group C protein isoform X1 [K10890]
  fancd2 (119021859): Fanconi anemia group D2 protein isoform X1 [K10891]
  fance (119023381): Fanconi anemia group E protein [K10892]
  fancf (119024119): Fanconi anemia group F protein [K10893]
  fancg (119019443): Fanconi anemia group G protein isoform X1 [K10894]
  fanci (119024420): Fanconi anemia group I protein isoform X1 [K10895]
  fancm (119004360): Fanconi anemia group M protein [K10896]
  palb2 (119017907): partner and localizer of BRCA2 isoform X1 [K10897]
  faap24 (119025129): Fanconi anemia core complex-associated protein 24 [K10898]
  blm (119024408): Bloom syndrome protein homolog isoform X1 [K10901; EC 5.6.2.4]
  119020721: ATR-interacting protein isoform X1 [K10905]
  rmi1 (119018869): recQ-mediated genome instability protein 1 [K10990]
  faap100 (119010197): Fanconi anemia core complex-associated protein 100 isoform X1 [K10993]
  telo2 (119010324): telomere length regulation protein TEL2 homolog [K11137]
  119020450: centromere protein S-like isoform X1 [K11511]
  usp1 (119028028): ubiquitin carboxyl-terminal hydrolase 1 [K11832; EC 3.4.19.12]
  ube2t (119023224): ubiquitin-conjugating enzyme E2 T isoform X1 [K13960; EC 2.3.2.23]
  slx1b (119027783): structure-specific endonuclease subunit SLX1 isoform X1 [K15078; EC 3.6.1.-]
  cenpx (119013608): centromere protein X [K15360]
  wdr48b (119010721): WD repeat-containing protein 48 isoform X1 [K15361]
  brip1 (119005968): Fanconi anemia group J protein isoform X1 [K15362; EC 5.6.2.3]
  fan1 (119023930): fanconi-associated nuclease 1 [K15363; EC 3.1.21.-, 3.1.4.1]
  rmi2 (119013706): recQ-mediated genome instability protein 2 [K15365]
  119026649: uncharacterized protein LOC119026649 isoform X1 [K16618; EC 2.7.7.7]
